Organism: Cenchrus purpureus
Source: MapMan bin assignment (PLAZA 5.0)

Genes assigned to this bin (2):
- GWHGAORA008675
- GWHGAORA047591

MapMan bin: Protein biosynthesis > ribosome biogenesis > ribosome assembly > ribosomal protein arginine N-methyltransferase (PRMT3)
Identifier: 17.1.4.1
Parent bin: Protein biosynthesis > ribosome biogenesis > ribosome assembly
